APC:Cdc20 mediated degradation of cell cycle proteins prior to satisfation of the cell cycle checkpoint

Organism: Bos taurus
Source: Reactome R-BTA-179419; GO: regulation of exit from mitosis (GO:0007096)

Inferred computationally, by protein orthology, from the curated human pathway; names of forms and residue numbers follow that pathway's proteins.

Part of: APC/C:Cdc20 mediated degradation of mitotic proteins
Sub-pathways:
- Cdc20:Phospho-APC/C mediated degradation of Cyclin A
- APC-Cdc20 mediated degradation of Nek2A

Members (sub-pathways included) (61): A0A3Q1M862, ADRM1, ANAPC1, ANAPC10, ANAPC11, ANAPC15, ANAPC16, ANAPC2, ANAPC4, ANAPC5, ANAPC7, BUB1B, BUB3, CCNA1, CCNA2, CDC16, CDC20, CDC23, CDC26, CDC27, CDK1, LOC780876, NEK2, PSMA1, PSMA2, PSMA3, PSMA4, PSMA5, PSMA6, PSMA7, PSMB1, PSMB2, PSMB3, PSMB4, PSMB5, PSMB6, PSMB7, PSMC1, PSMC2, PSMC3, PSMC4, PSMC5, PSMC6, PSMD1, PSMD11, PSMD12, PSMD13, PSMD14, PSMD2, PSMD3, PSMD6, PSMD7, PSMD8, RPS27A, UBA52, UBB, UBC, UBE2C, UBE2D1, UBE2E1, UBE2S